# ORUFI01G48960 targets

Organism: Oryza rufipogon
Source: PlantRegMap
Method: promoter scan with the factor's binding motif, no further support

Genes with the motif in their promoter (230):
EPlORUG00000000120, EPlORUG00000000234, EPlORUG00000000502, EPlORUG00000000651, EPlORUG00000002555, EPlORUG00000002658, EPlORUG00000002946, EPlORUG00000002996, ORUFI01G00790, ORUFI01G02330, ORUFI01G05470, ORUFI01G08030, ORUFI01G08290, ORUFI01G08630, ORUFI01G09440, ORUFI01G10290, ORUFI01G12510, ORUFI01G13280, ORUFI01G14150, ORUFI01G22270, ORUFI01G24900, ORUFI01G24910, ORUFI01G25790, ORUFI01G29990, ORUFI01G32010,
ORUFI01G43110, ORUFI01G44240, ORUFI01G44560, ORUFI01G44950, ORUFI01G46570, ORUFI01G46680, ORUFI01G48410, ORUFI01G48590, ORUFI01G48960, ORUFI02G00230, ORUFI02G00310, ORUFI02G00760, ORUFI02G02700, ORUFI02G02740, ORUFI02G08700, ORUFI02G08870, ORUFI02G12640, ORUFI02G13150, ORUFI02G13180, ORUFI02G17160, ORUFI02G18120, ORUFI02G20400, ORUFI02G20540, ORUFI02G20960, ORUFI02G26630,
ORUFI02G26840, ORUFI02G33640, ORUFI02G36290, ORUFI02G36790, ORUFI02G39740, ORUFI03G01550, ORUFI03G03240, ORUFI03G06180, ORUFI03G07050, ORUFI03G10130, ORUFI03G14910, ORUFI03G15630, ORUFI03G16060, ORUFI03G17470, ORUFI03G18800, ORUFI03G18810, ORUFI03G19480, ORUFI03G19850, ORUFI03G21440, ORUFI03G22590, ORUFI03G23920, ORUFI03G25900, ORUFI03G26890, ORUFI03G30890, ORUFI03G32490,
ORUFI03G33110, ORUFI03G36060, ORUFI03G37690, ORUFI03G38710, ORUFI03G39560, ORUFI04G00970, ORUFI04G02250, ORUFI04G03620, ORUFI04G03980, ORUFI04G06220, ORUFI04G06780, ORUFI04G06810, ORUFI04G07750, ORUFI04G10770, ORUFI04G11960, ORUFI04G16450, ORUFI04G16830, ORUFI04G17880, ORUFI04G17890, ORUFI04G18640, ORUFI04G19240, ORUFI04G25450, ORUFI04G26440, ORUFI04G29530, ORUFI05G01800,
ORUFI05G06010, ORUFI05G07330, ORUFI05G07550, ORUFI05G09490, ORUFI05G09650, ORUFI05G12620, ORUFI05G14290, ORUFI05G14510, ORUFI05G16210, ORUFI05G19330, ORUFI05G21540, ORUFI05G22880, ORUFI05G23020, ORUFI05G25330, ORUFI05G26250, ORUFI05G26410, ORUFI05G26600, ORUFI05G26630, ORUFI05G28240, ORUFI05G28760, ORUFI06G05100, ORUFI06G06040, ORUFI06G06550, ORUFI06G08360, ORUFI06G08370,
ORUFI06G09460, ORUFI06G12070, ORUFI06G13250, ORUFI06G13280, ORUFI06G15160, ORUFI06G16380, ORUFI06G16450, ORUFI06G17180, ORUFI06G18000, ORUFI06G18110, ORUFI06G18290, ORUFI06G19790, ORUFI06G20920, ORUFI06G21970, ORUFI06G24740, ORUFI06G25010, ORUFI06G25850, ORUFI06G27910, ORUFI06G29480, ORUFI07G02710, ORUFI07G04010, ORUFI07G13630, ORUFI07G16220, ORUFI07G17790, ORUFI07G19420,
ORUFI07G19430, ORUFI07G22730, ORUFI07G26250, ORUFI07G26510, ORUFI07G26520, ORUFI08G03580, ORUFI08G04150, ORUFI08G06850, ORUFI08G07440, ORUFI08G09170, ORUFI08G09760, ORUFI08G13820, ORUFI08G15600, ORUFI08G15610, ORUFI08G15630, ORUFI08G19800, ORUFI08G20050, ORUFI08G20170, ORUFI08G20910, ORUFI08G22960, ORUFI08G23200, ORUFI08G23500, ORUFI08G23630, ORUFI08G24790, ORUFI08G25110,
ORUFI09G09160, ORUFI09G10870, ORUFI09G11850, ORUFI09G12960, ORUFI09G14100, ORUFI09G16590, ORUFI09G19330, ORUFI09G21360, ORUFI10G01390, ORUFI10G01610, ORUFI10G04930, ORUFI10G05700, ORUFI10G05720, ORUFI10G07860, ORUFI10G08600, ORUFI10G13780, ORUFI10G14450, ORUFI10G16670, ORUFI10G18150, ORUFI10G18720, ORUFI10G19610, ORUFI10G20240, ORUFI10G20620, ORUFI11G02860, ORUFI11G03920,
ORUFI11G04930, ORUFI11G05840, ORUFI11G06420, ORUFI11G06870, ORUFI11G08780, ORUFI11G09880, ORUFI11G13000, ORUFI11G14580, ORUFI11G15520, ORUFI11G16430, ORUFI11G20250, ORUFI11G22650, ORUFI11G23480, ORUFI11G23800, ORUFI11G25510, ORUFI12G00240, ORUFI12G03770, ORUFI12G04050, ORUFI12G04070, ORUFI12G04780, ORUFI12G05820, ORUFI12G09430, ORUFI12G09440, ORUFI12G13180, ORUFI12G13630,
ORUFI12G17460, ORUFI12G18930, ORUFI12G19260, ORUFI12G20990, ORUFI12G22130
